Fatty acid biosynthesis in Uncinocarpus reesii (strain UAMH 1704)
Subsystem of Path2Models BMID000000141823, a genome-scale metabolic model of Uncinocarpus reesii (strain UAMH 1704). It holds 45 reactions and 14 genes.
The model assigns no subsystems; reactions are grouped by the KEGG pathway of their KEGG reaction, so a group may be only a fragment of its pathway. Arrows are two-way because the pipeline did not curate directions.

- H(+) + 3-Oxostearoyl-[acp] + NADPH <-> 3-Hydroxyoctadecanoyl-[acp] + NADP(+) in the intracellular. R07763 (EC 1.1.1.100), encoded by UREG_07375 or UREG_02440. KEGG R07763.
- H2O + (2E)-Octadecenoyl-[acp] <-> 3-Hydroxyoctadecanoyl-[acp] in the intracellular. R07764 (EC 4.2.1.134), encoded by UREG_03318. KEGG R07764.
- H(+) + 3-oxopalmitoyl-[acyl-carrier protein] + NADPH <-> (3R)-3-Hydroxypalmitoyl-[acyl-carrier protein] + NADP(+) in the intracellular. (3R)-3-Hydroxypalmitoyl-[acyl-carrier-protein]:NADP+ oxidoreductase (EC 1.1.1.100, 2.3.1.85, 2.3.1.86), encoded by UREG_07375 or UREG_02553 or UREG_04459. KEGG R04543.
- H2O + trans-Hexadec-2-enoyl-[acp] <-> (3R)-3-Hydroxypalmitoyl-[acyl-carrier protein] in the intracellular. (3R)-3-Hydroxypalmitoyl-[acyl-carrier-protein] hydro-lyase (EC 2.3.1.85, 2.3.1.86, 4.2.1.59, 4.2.1.61), encoded by UREG_02554 or UREG_04458. KEGG R04544.
- H(+) + 3-Oxotetradecanoyl-[acp] + NADPH <-> (3R)-3-Hydroxytetradecanoyl-[acyl-carrier protein] + NADP(+) in the intracellular. (3R)-3-Hydroxytetradecanoyl-[acyl-carrier-protein]:NADP+ oxidoreductase (EC 1.1.1.100, 2.3.1.85, 2.3.1.86), encoded by UREG_07375 or UREG_02553 or UREG_04459. KEGG R04566.
- H2O + trans-Tetradec-2-enoyl-[acp] <-> (3R)-3-Hydroxytetradecanoyl-[acyl-carrier protein] in the intracellular. (3R)-3-Hydroxypalmitoyl-[acyl-carrier-protein] hydro-lyase (EC 2.3.1.85, 2.3.1.86, 4.2.1.59, 4.2.1.61), encoded by UREG_02554 or UREG_04458. KEGG R04568.
- H(+) + 3-Oxododecanoyl-[acp] + NADPH <-> (R)-3-Hydroxydodecanoyl-[acp] + NADP(+) in the intracellular. (3R)-3-Hydroxydodecanoyl-[acyl-carrier-protein]:NADP+ oxidoreductase (EC 1.1.1.100, 2.3.1.85, 2.3.1.86), encoded by UREG_07375 or UREG_02553 or UREG_04459. KEGG R04964.
- H2O + trans-Dodec-2-enoyl-[acp] <-> (R)-3-Hydroxydodecanoyl-[acp] in the intracellular. (3R)-3-Hydroxybutanoyl-[acyl-carrier-protein] hydro-lyase (EC 2.3.1.85, 2.3.1.86, 4.2.1.58, 4.2.1.59, 4.2.1.60, 4.2.1.61), encoded by UREG_02554 or UREG_04458. KEGG R04965.
- H(+) + 3-Oxodecanoyl-[acp] + NADPH <-> (3R)-3-Hydroxydecanoyl-[acyl-carrier protein] + NADP(+) in the intracellular. (3R)-3-Hydroxydecanoyl-[acyl-carrier-protein]:NADP+ oxidoreductase (EC 1.1.1.100, 2.3.1.85, 2.3.1.86), encoded by UREG_07375 or UREG_02553 or UREG_04459. KEGG R04534.
- H2O + trans-Dec-2-enoyl-[acp] <-> (3R)-3-Hydroxydecanoyl-[acyl-carrier protein] in the intracellular. (3R)-3-Hydroxybutanoyl-[acyl-carrier-protein] hydro-lyase (EC 2.3.1.85, 2.3.1.86, 4.2.1.58, 4.2.1.59, 4.2.1.60, 4.2.1.61), encoded by UREG_02554 or UREG_04458. KEGG R04535.
- H(+) + 3-Oxooctanoyl-[acp] + NADPH <-> (3R)-3-Hydroxyoctanoyl-[acyl-carrier protein] + NADP(+) in the intracellular. (3R)-3-Hydroxyoctanoyl-[acyl-carrier-protein]:NADP+ oxidoreductase (EC 1.1.1.100, 2.3.1.85, 2.3.1.86), encoded by UREG_07375 or UREG_02553 or UREG_04459. KEGG R04536.
- H2O + trans-Oct-2-enoyl-[acp] <-> (3R)-3-Hydroxyoctanoyl-[acyl-carrier protein] in the intracellular. (3R)-3-Hydroxybutanoyl-[acyl-carrier-protein] hydro-lyase (EC 2.3.1.85, 2.3.1.86, 4.2.1.58, 4.2.1.59, 4.2.1.61), encoded by UREG_02554 or UREG_04458. KEGG R04537.
- H(+) + 3-Oxohexanoyl-[acp] + NADPH <-> (R)-3-Hydroxyhexanoyl-[acp] + NADP(+) in the intracellular. (3R)-3-Hydroxyhexanoyl-[acyl-carrier-protein]:NADP+ oxidoreductase (EC 1.1.1.100, 2.3.1.85, 2.3.1.86), encoded by UREG_07375 or UREG_02553 or UREG_04459. KEGG R04953.
- H2O + trans-Hex-2-enoyl-[acp] <-> (R)-3-Hydroxyhexanoyl-[acp] in the intracellular. (3R)-3-Hydroxybutanoyl-[acyl-carrier-protein] hydro-lyase (EC 2.3.1.85, 2.3.1.86, 4.2.1.58, 4.2.1.59), encoded by UREG_02554 or UREG_04458. KEGG R04954.
- H(+) + acetoacetyl-[acyl-carrier protein] + NADPH <-> NADP(+) + (3R)-3-Hydroxybutanoyl-[acyl-carrier protein] in the intracellular. (3R)-3-Hydroxybutanoyl-[acyl-carrier protein]:NADP+ oxidoreductase (EC 1.1.1.100, 2.3.1.85, 2.3.1.86), encoded by UREG_07375 or UREG_02553 or UREG_04459. KEGG R04533.
- H2O + But-2-enoyl-[acyl-carrier protein] <-> (3R)-3-Hydroxybutanoyl-[acyl-carrier protein] in the intracellular. (3R)-3-Hydroxybutanoyl-[acyl-carrier-protein] hydro-lyase (EC 4.2.1.58, 4.2.1.59), encoded by UREG_02554 or UREG_04458. KEGG R04428.
- H(+) + trans-Hexadec-2-enoyl-[acp] + NADPH <-> NADP(+) + palmitoyl-[acyl-carrier protein] in the intracellular. Hexadecanoyl-[acyl-carrier protein:malonyl-CoA C-acyltransferase(decarboxylating, oxoacyl- and enoyl-reducing and thioester-hydrolysing) (EC 1.3.1.10, 2.3.1.85), encoded by UREG_02554 or UREG_04458. KEGG R04970.
- H(+) + NADH(2-) + trans-Hexadec-2-enoyl-[acp] <-> NAD(+) + palmitoyl-[acyl-carrier protein] in the intracellular. Hexadecanoyl-[acyl-carrier protein]:malonyl-CoA C-acyltransferase(decarboxylating, oxoacyl- and enoyl-reducing) (EC 1.3.1.9, 2.3.1.86), encoded by UREG_02554 or UREG_04458. KEGG R04969.
- H2O + palmitoyl-[acyl-carrier protein] <-> H(+) + palmitate + holo-[acyl-carrier protein] in the intracellular. Oleoyl-[acyl-carrier protein] hydrolase (EC 2.3.1.85, 3.1.2.14), encoded by UREG_02554 or UREG_04458. KEGG R01706.
- CO(2) + 3-oxopalmitoyl-[acyl-carrier protein] + holo-[acyl-carrier protein] <-> carboxyacetyl-[acyl-carrier protein] + myristoyl-[acyl-carrier protein] in the intracellular. Tetradecanoyl-[acyl-carrier protein]:malonyl-[acyl-carrier-protein] C-acyltransferase (decarboxylating) (EC 2.3.1.179, 2.3.1.180, 2.3.1.41, 2.3.1.85, 2.3.1.86), encoded by UREG_02553 or UREG_04459. KEGG R04968.
- CO(2) + 3-Oxotetradecanoyl-[acp] + holo-[acyl-carrier protein] <-> carboxyacetyl-[acyl-carrier protein] + a dodecanoyl-[acp] in the intracellular. dodecanoyl-[acyl-carrier-protein]:malonyl-[acyl-carrier-protein] C-acyltransferase (decarboxylating) (EC 2.3.1.179, 2.3.1.180, 2.3.1.41, 2.3.1.85, 2.3.1.86), encoded by UREG_02553 or UREG_04459. KEGG R04726.
- H(+) + NADH(2-) + trans-Dodec-2-enoyl-[acp] <-> a dodecanoyl-[acp] + NAD(+) in the intracellular. Dodecanoyl-[acyl-carrier protein]:malonyl-CoA C-acyltransferase(decarboxylating, oxoacyl- and enoyl-reducing) (EC 1.3.1.9, 2.3.1.86), encoded by UREG_02554 or UREG_04458. KEGG R04724.
- H(+) + trans-Dodec-2-enoyl-[acp] + NADPH <-> NADP(+) + a dodecanoyl-[acp] in the intracellular. Dodecanoyl-[acyl-carrier protein]: malonyl-CoA C-acyltransferase(decarboxylating, oxoacyl- and enoyl-reducing and thioester-hydrolysing) (EC 1.3.1.10, 2.3.1.85), encoded by UREG_02554 or UREG_04458. KEGG R04725.
- H(+) + trans-Tetradec-2-enoyl-[acp] + NADPH <-> NADP(+) + myristoyl-[acyl-carrier protein] in the intracellular. Tetradecanoyl-[acyl-carrier protein]:malonyl-CoA C-acyltransferase(decarboxylating, oxoacyl- and enoyl-reducing and thioester-hydrolysing) (EC 1.3.1.10, 2.3.1.85), encoded by UREG_02554 or UREG_04458. KEGG R04967.
- H(+) + NADH(2-) + trans-Tetradec-2-enoyl-[acp] <-> myristoyl-[acyl-carrier protein] + NAD(+) in the intracellular. Tetradecanoyl-[acyl-carrier protein]:malonyl-CoA C-acyltransferase(decarboxylating, oxoacyl- and enoyl-reducing) (EC 1.3.1.9, 2.3.1.86), encoded by UREG_02554 or UREG_04458. KEGG R04966.
- H(+) + NADH(2-) + trans-Dec-2-enoyl-[acp] <-> decanoyl-[acyl-carrier protein] + NAD(+) in the intracellular. Decanoyl-[acyl-carrier protein]:malonyl-CoA C-acyltransferase(decarboxylating, oxoacyl- and enoyl-reducing) (EC 1.3.1.9, 2.3.1.86), encoded by UREG_02554 or UREG_04458. KEGG R04961.
- CO(2) + 3-Oxododecanoyl-[acp] + holo-[acyl-carrier protein] <-> decanoyl-[acyl-carrier protein] + carboxyacetyl-[acyl-carrier protein] in the intracellular. Decanoyl-[acyl-carrier protein]:malonyl-[acyl-carrier-protein] C-acyltransferase (decarboxylating) (EC 2.3.1.179, 2.3.1.180, 2.3.1.41, 2.3.1.85, 2.3.1.86), encoded by UREG_02553 or UREG_04459. KEGG R04963.
- H(+) + trans-Dec-2-enoyl-[acp] + NADPH <-> decanoyl-[acyl-carrier protein] + NADP(+) in the intracellular. Decanoyl-[acyl-carrier protein]:malonyl-CoA C-acyltransferase(decarboxylating, oxoacyl- and enoyl-reducing and thioester-hydrolysing) (EC 1.3.1.10, 2.3.1.85), encoded by UREG_02554 or UREG_04458. KEGG R04962.
- H(+) + trans-Oct-2-enoyl-[acp] + NADPH <-> NADP(+) + octanoyl-[acyl-carrier protein] in the intracellular. Octanoyl-[acyl-carrier protein]:malonyl-CoA C-acyltransferase(decarboxylating, oxoacyl- and enoyl-reducing and thioester-hydrolysing) (EC 1.3.1.10, 2.3.1.85), encoded by UREG_02554 or UREG_04458. KEGG R04959.
- H(+) + trans-Hex-2-enoyl-[acp] + NADPH <-> Hexanoyl-[acp] + NADP(+) in the intracellular. Hexanoyl-[acyl-carrier protein]:oxoacyl- and enoyl-reducing and thioester-hydrolysing) (EC 1.3.1.10, 2.3.1.85), encoded by UREG_02554 or UREG_04458. KEGG R04956.
- CO(2) + 3-Oxooctanoyl-[acp] + holo-[acyl-carrier protein] <-> carboxyacetyl-[acyl-carrier protein] + Hexanoyl-[acp] in the intracellular. hexanoyl-[acyl-carrier protein]:malonyl-[acyl-carrier-protein] C-acyltransferase (decarboxylating) (EC 2.3.1.179, 2.3.1.180, 2.3.1.41, 2.3.1.85, 2.3.1.86), encoded by UREG_02553 or UREG_04459. KEGG R04957.
- H(+) + NADH(2-) + trans-Hex-2-enoyl-[acp] <-> Hexanoyl-[acp] + NAD(+) in the intracellular. Hexanoyl-[acyl-carrier protein]:malonyl-CoA C-acyltransferase(decarboxylating, oxoacyl- and enoyl-reducing) (EC 1.3.1.9, 2.3.1.86), encoded by UREG_02554 or UREG_04458. KEGG R04955.
- H(+) + NADH(2-) + trans-Oct-2-enoyl-[acp] <-> NAD(+) + octanoyl-[acyl-carrier protein] in the intracellular. Octanoyl-[acyl-carrier protein]:malonyl-CoA C-acyltransferase(decarboxylating, oxoacyl- and enoyl-reducing) (EC 1.3.1.9, 2.3.1.86), encoded by UREG_02554 or UREG_04458. KEGG R04958.
- H(+) + NADH(2-) + But-2-enoyl-[acyl-carrier protein] <-> Butyryl-[acp] + NAD(+) in the intracellular. Butyryl-[acyl-carrier protein]:malonyl-CoA C-acyltransferase(decarboxylating, oxoacyl- and enoyl-reducing) (EC 1.3.1.9, 2.3.1.86), encoded by UREG_02554 or UREG_04458. KEGG R04429.
- CO(2) + 3-Oxohexanoyl-[acp] + holo-[acyl-carrier protein] <-> carboxyacetyl-[acyl-carrier protein] + Butyryl-[acp] in the intracellular. butyryl-[acyl-carrier protein]:malonyl-[acyl-carrier-protein] C-acyltransferase (decarboxylating) (EC 2.3.1.179, 2.3.1.180, 2.3.1.41, 2.3.1.85, 2.3.1.86), encoded by UREG_02553 or UREG_04459. KEGG R04952.
- H(+) + But-2-enoyl-[acyl-carrier protein] + NADPH <-> Butyryl-[acp] + NADP(+) in the intracellular. Butyryl-[acyl-carrier protein]:malonyl-CoA C-acyltransferase(decarboxylating, oxoacyl- and enoyl-reducing and thioester-hydrolysing) (EC 1.3.1.10), encoded by UREG_02554 or UREG_04458. KEGG R04430.
- CO(2) + 3-Oxodecanoyl-[acp] + holo-[acyl-carrier protein] <-> carboxyacetyl-[acyl-carrier protein] + octanoyl-[acyl-carrier protein] in the intracellular. Octanoyl-[acyl-carrier protein]:malonyl-[acyl-carrier-protein] C-acyltransferase (decarboxylating) (EC 2.3.1.179, 2.3.1.180, 2.3.1.41, 2.3.1.85, 2.3.1.86), encoded by UREG_02553 or UREG_04459. KEGG R04960.
- acetyl-[acyl-carrier protein] + carboxyacetyl-[acyl-carrier protein] <-> acetoacetyl-[acyl-carrier protein] + CO(2) + holo-[acyl-carrier protein] in the intracellular. Acyl-[acyl-carrier-protein]:malonyl-[acyl-carrier-protein] C-acyltransferase (decarboxylating) (EC 2.3.1.179, 2.3.1.180, 2.3.1.41, 2.3.1.85, 2.3.1.86), encoded by UREG_02553 or UREG_04459. KEGG R04355.
- CoA + carboxyacetyl-[acyl-carrier protein] <-> malonyl-CoA(5-) + holo-[acyl-carrier protein] in the intracellular. Malonyl-CoA:[acyl-carrier-protein] S-malonyltransferase (EC 2.3.1.0, 2.3.1.39, 2.3.1.85, 2.3.1.86), encoded by UREG_02554 or UREG_04458. KEGG R01626.
- CoA + acetyl-[acyl-carrier protein] <-> acetyl-CoA(4-) + holo-[acyl-carrier protein] in the intracellular. acetyl-CoA:[acyl-carrier-protein] S-acetyltransferase (EC 2.3.1.179, 2.3.1.180, 2.3.1.38, 2.3.1.41, 2.3.1.85, 2.3.1.86), encoded by UREG_02554 or UREG_04458. KEGG R01624.
- CO(2) + 3-Oxostearoyl-[acp] + holo-[acyl-carrier protein] <-> carboxyacetyl-[acyl-carrier protein] + palmitoyl-[acyl-carrier protein] in the intracellular. R07762 (EC 2.3.1.179, 2.3.1.199, 2.3.1.41), encoded by UREG_03944. KEGG R07762.
- H(+) + malonyl-CoA(5-) + ADP + phosphate <-> acetyl-CoA(4-) + ATP + bicarbonate in the intracellular. Acetyl-CoA:carbon-dioxide ligase (ADP-forming) (EC 6.4.1.2), encoded by UREG_00789. KEGG R00742.
- H(+) + NADH(2-) + (2E)-Octadecenoyl-[acp] <-> Octadecanoyl-[acyl-carrier protein] + NAD(+) in the intracellular. R07765 (EC 1.3.1.93), encoded by UREG_05117. KEGG R07765.
- Oleoyl-[acyl-carrier protein] + 2 H2O + an oxidized electron acceptor <-> Octadecanoyl-[acyl-carrier protein] + AH2 + dioxygen in the intracellular. Acyl-[acyl-carrier-protein],hydrogen-donor:oxygen oxidoreductase (EC 1.14.19.2), encoded by UREG_02417. KEGG R03370.
- diphosphate(3-) + AMP + palmitoyl-CoA <-> palmitate + CoA + ATP in the intracellular. Palmitate:CoA ligase (AMP-forming) (EC 6.2.1.12, 6.2.1.3), encoded by UREG_02149 or UREG_04081 or UREG_00211. KEGG R01280.

Genes: UREG_07375, UREG_02440, UREG_02554, UREG_04458, UREG_02553, UREG_04459, UREG_02149, UREG_04081, UREG_00211, UREG_00789, UREG_03944, UREG_03318, UREG_05117, UREG_02417